Organism: Polynucleobacter meluiroseus. Proteins placed by automatic annotation (unreviewed entries).

Sub-pathway: (R)-lactate from methylglyoxal
Step 1 of 2: lactoylglutathione lyase (EC 4.4.1.5). Genes: SAMN06295945_0888 (A0A240E257)
  (R)-S-lactoylglutathione = methylglyoxal + glutathione [RHEA:19069]
Step 2 of 2: hydroxyacylglutathione hydrolase (EC 3.1.2.6). Genes: gloB (SAMN06295945_0793, A0A240DZT0)
  an S-(2-hydroxyacyl)glutathione + H2O = a 2-hydroxy carboxylate + glutathione + H(+) [RHEA:21864]

Pathway: methylglyoxal degradation (secondary metabolite metabolism) in Polynucleobacter meluiroseus.
